Propanoate degradation in Acinetobacter vivianii

Class: Organic acid metabolism. Proteins placed by automatic annotation (unreviewed entries).

Member: aconitate hydratase (EC 4.2.1.3); 2-methylisocitrate dehydratase (EC 4.2.1.99). Genes: F892_02070 (N8W8W9)
  citrate = D-threo-isocitrate [RHEA:10336]
  (2S,3R)-3-hydroxybutane-1,2,3-tricarboxylate = 2-methyl-cis-aconitate + H2O [RHEA:17941]
Member: methylisocitrate lyase (EC 4.1.3.30). Genes: prpB (F892_00603, N9Q250)
  (2S,3R)-3-hydroxybutane-1,2,3-tricarboxylate = pyruvate + succinate [RHEA:16809]
